L-alanine degradation via dehydrogenase pathway in Mycolicibacterium hodleri

Class: Amino-acid degradation. Proteins placed by automatic annotation (unreviewed entries).

Sub-pathway: NH(3) and pyruvate from L-alanine
Step 1 of 1: alanine dehydrogenase (EC 1.4.1.1). Genes: ald (EAH80_03610, A0A502EKF2), ald (D8S82_16185, A0A544W068)
  L-alanine + NAD(+) + H2O = pyruvate + NH4(+) + NADH + H(+) [RHEA:18405]
